Pyrimidine catabolism in Lyngbya confervoides BDU141951
Subsystem of EMBL GEMs Lyngbya confervoides BDU141951, a genome-scale metabolic model of Lyngbya confervoides BDU141951. It holds 3 reactions and 1 gene.
The model file names no subsystems; reactions are grouped by the subsystem or pathway that their identifiers have in BiGG, VMH, KEGG or MetaCyc, so a group may be only a fragment of its pathway.

reaction | equation | compartment | EC | gene rule | PMID
Dihydropyrimidinase (5,6-dihydrouracil) | 5,6-dihydrouracil + H2O -> H+ + N-Carbamoyl-beta-alanine | cytosol | 3.5.2.2 | - | -
B-ureidopropionase | 2 H+ + H2O + N-Carbamoyl-beta-alanine -> Beta-Alanine + CO2 + Ammonium | cytosol | 3.5.1.6 | WP_044150879.1 | -
Dihydrouracil dehydrogenase (NADP) | 5,6-dihydrouracil + NADP+ <-> H+ + NADPH + Uracil | cytosol | 1.3.1.2 | - | -